CDP-diacylglycerol biosynthesis in Pseudohalioglobus sediminis

Class: Phospholipid metabolism. Proteins placed by automatic annotation (unreviewed entries).

Sub-pathway: CDP-diacylglycerol from sn-glycerol 3-phosphate
Step 1 of 3: glycerol-3-phosphate 1-O-acyltransferase (EC 2.3.1.15). Genes: F0M18_14320 (A0A5B0WSR1), F0M18_10075 (A0A5B0WZP5)
  sn-glycerol 3-phosphate + an acyl-CoA = a 1-acyl-sn-glycero-3-phosphate + CoA [RHEA:15325]
Step 3 of 3: phosphatidate cytidylyltransferase (EC 2.7.7.41). Genes: F0M18_03540 (A0A5B0X584)
  a 1,2-diacyl-sn-glycero-3-phosphate + CTP + H(+) = a CDP-1,2-diacyl-sn-glycerol + diphosphate [RHEA:16229]
